Alginate biosynthesis in Vibrio ruber DSM 16370

Class: Glycan biosynthesis. Proteins placed by automatic annotation (unreviewed entries).

Other members. Genes: patA_2 (VR7878_02648, A0A1R4LNB1)
